Valine, leucine and isoleucine biosynthesis - Leucobacter insecticola
KEGG pathway lins00290
Organism: Leucobacter insecticola (Prokaryotes > Bacteria > Actinomycetota > Leucobacter)
Derived from the reference map by orthology, which does not show that the pathway is active here.
Class: Metabolism > Amino acid metabolism

Valine/isoleucine biosynthesis, pyruvate => valine / 2-oxobutanoate => isoleucine (module M00019, partly present)
Step 1: Pyruvate => (S)-2-Acetolactate. (S)-2-Acetolactate + CO2 <=> 2 Pyruvate (R00226, EC 2.2.1.6). Catalysed by acetolactate synthase I/II/III large subunit: G7067_11905; acetolactate synthase I/III small subunit: ilvN (G7067_11900).
Step 2: (S)-2-Acetolactate <=> 3-Hydroxy-3-methyl-2-oxobutanoic acid. Reaction R05071. No gene is listed for this step.
Step 3: 3-Hydroxy-3-methyl-2-oxobutanoic acid <=> (R)-2,3-Dihydroxy-3-methylbutanoate. Reaction R04440. No gene is listed for this step.
Step 4: (R)-2,3-Dihydroxy-3-methylbutanoate => 3-Methyl-2-oxobutanoic acid. (R)-2,3-Dihydroxy-3-methylbutanoate <=> 3-Methyl-2-oxobutanoic acid + H2O (R04441, EC 4.2.1.9). Catalysed by dihydroxy-acid dehydratase: ilvD (G7067_11910).
Step 5: 3-Methyl-2-oxobutanoic acid => L-Valine. L-Valine + 2-Oxoglutarate <=> 3-Methyl-2-oxobutanoic acid + L-Glutamate (R01214, EC 2.6.1.42). Catalysed by branched-chain amino acid aminotransferase: G7067_07805.
Step 6: New starting compound: 2-Oxobutanoate => (S)-2-Aceto-2-hydroxybutanoate. Pyruvate + 2-Oxobutanoate <=> (S)-2-Aceto-2-hydroxybutanoate + CO2 (R08648, EC 2.2.1.6). Catalysed by acetolactate synthase I/II/III large subunit: G7067_11905; acetolactate synthase I/III small subunit: ilvN.
Step 7: (S)-2-Aceto-2-hydroxybutanoate <=> (R)-3-Hydroxy-3-methyl-2-oxopentanoate. Reaction R05069. No gene is listed for this step.
Step 8: (R)-3-Hydroxy-3-methyl-2-oxopentanoate <=> (R)-2,3-Dihydroxy-3-methylpentanoate. Reaction R05068. No gene is listed for this step.
Step 9: (R)-2,3-Dihydroxy-3-methylpentanoate => (S)-3-Methyl-2-oxopentanoic acid. (R)-2,3-Dihydroxy-3-methylpentanoate <=> (S)-3-Methyl-2-oxopentanoic acid + H2O (R05070, EC 4.2.1.9). Catalysed by dihydroxy-acid dehydratase: ilvD.
Step 10: (S)-3-Methyl-2-oxopentanoic acid => L-Isoleucine. L-Isoleucine + 2-Oxoglutarate <=> (S)-3-Methyl-2-oxopentanoic acid + L-Glutamate (R02199, EC 2.6.1.42). Catalysed by branched-chain amino acid aminotransferase: G7067_07805.

Leucine biosynthesis, 2-oxoisovalerate => 2-oxoisocaproate (module M00432, partly present)
Step 1: 3-Methyl-2-oxobutanoic acid + Acetyl-CoA => alpha-Isopropylmalate. alpha-Isopropylmalate + CoA <=> Acetyl-CoA + 3-Methyl-2-oxobutanoic acid + H2O (R01213, EC 2.3.3.13). Catalysed by 2-isopropylmalate synthase: leuA (G7067_09800).
Step 2: alpha-Isopropylmalate <=> (2R,3S)-3-Isopropylmalate. alpha-Isopropylmalate <=> 2-Isopropylmaleate + H2O (R03968, EC 4.2.1.33). Catalysed by 3-isopropylmalate/(R)-2-methylmalate dehydratase large subunit: leuC (G7067_10305). Then: (2R,3S)-3-Isopropylmalate <=> 2-Isopropylmaleate + H2O (R04001, EC 4.2.1.33). Catalysed by 3-isopropylmalate/(R)-2-methylmalate dehydratase large subunit: leuC.
Step 3: (2R,3S)-3-Isopropylmalate => 4-Methyl-2-oxopentanoate. (2R,3S)-3-Isopropylmalate + NAD+ <=> (2S)-2-Isopropyl-3-oxosuccinate + NADH + H+ (R04426, EC 1.1.1.85). Catalysed by 3-isopropylmalate dehydrogenase: G7067_07800. Then: 4-Methyl-2-oxopentanoate + CO2 <=> (2S)-2-Isopropyl-3-oxosuccinate (R01652). Non-enzymatic.

Further reactions
  (R)-2-Methylmalate => 2-Methylmaleate. (R)-2-Methylmalate <=> 2-Methylmaleate + H2O (R03896, EC 4.2.1.35). Catalysed by 3-isopropylmalate/(R)-2-methylmalate dehydratase large subunit: leuC.
  2-Methylmaleate => D-erythro-3-Methylmalate. 2-Methylmaleate + H2O <=> D-erythro-3-Methylmalate (R03898, EC 4.2.1.35). Catalysed by 3-isopropylmalate/(R)-2-methylmalate dehydratase large subunit: leuC.
  D-erythro-3-Methylmalate => 2-Oxobutanoate. 2-Oxobutanoate + CO2 + NADH + H+ <=> D-erythro-3-Methylmalate + NAD+ (R00994, EC 1.1.1.85). Catalysed by 3-isopropylmalate dehydrogenase: G7067_07800.
  3-Methyl-2-oxobutanoic acid <=> L-Valine. L-Valine + Pyruvate <=> 3-Methyl-2-oxobutanoic acid + L-Alanine (R01215, EC 2.6.1.66). Catalysed by alanine-synthesizing transaminase: G7067_01920.
  L-Leucine <=> 4-Methyl-2-oxopentanoate. L-Leucine + 2-Oxoglutarate <=> 4-Methyl-2-oxopentanoate + L-Glutamate (R01090, EC 2.6.1.42). Catalysed by branched-chain amino acid aminotransferase: G7067_07805.

Compounds on the reference map, across all species
Pyruvate; Acetyl-CoA; 2-Oxobutanoate; L-Leucine; 3-Methyl-2-oxobutanoic acid; L-Valine; L-Threonine; 4-Methyl-2-oxopentanoate; L-Isoleucine; (S)-3-Methyl-2-oxopentanoic acid; 2-Methylmaleate; alpha-Isopropylmalate; (R)-2-Methylmalate; 2-Isopropylmaleate; 3-Hydroxy-3-methyl-2-oxobutanoic acid; (2S)-2-Isopropyl-3-oxosuccinate; (R)-2,3-Dihydroxy-3-methylbutanoate; (2R,3S)-3-Isopropylmalate; (S)-2-Aceto-2-hydroxybutanoate; (R)-2,3-Dihydroxy-3-methylpentanoate; (S)-2-Acetolactate; D-erythro-3-Methylmalate; (R)-3-Hydroxy-3-methyl-2-oxopentanoate

Related pathways
  Glycine, serine and threonine metabolism; Valine, leucine and isoleucine degradation; Pyruvate metabolism
